Myo-inositol degradation into D-glucuronate in Monoraphidium neglectum

Class: Polyol metabolism. Proteins placed by automatic annotation (unreviewed entries).

Sub-pathway: D-glucuronate from myo-inositol
Step 1 of 1: inositol oxygenase (EC 1.13.99.1). Genes: MNEG_3124 (A0A0D2K2P9), MNEG_6506 (A0A0D2N691)
  myo-inositol + O2 = D-glucuronate + H2O + H(+) [RHEA:23696]
